Organism: Camelina sativa
Source: PlantRegMap
Method: promoter motif matches that lie in conserved elements or pass the FunTFBS conservation filter

Targets with a functional binding site (FunTFBS) (248):
Csa01g023600, Csa07g010180, Csa04g029710, Csa11g102600, Csa17g008100, Csa20g001420, Csa20g071470, Csa06g023220, Csa12g076370, Csa03g036650, Csa04g036510, Csa09g094310, Csa20g081990, Csa02g062910, Csa10g018680, Csa13g056650, Csa10g012810, Csa02g074730, Csa14g042610, Csa09g051670, Csa01g001590, Csa12g034270, Csa02g073590, Csa20g040780, Csa08g023240,
Csa03g053440, Csa04g053010, Csa05g041910, Csa10g015140, Csa09g001220, Csa16g045990, Csa08g012370, Csa15g052730, Csa05g006730, Csa01g011360, Csa19g007500, Csa17g021340, Csa04g030580, Csa08g063280, Csa17g025760, Csa11g011650, Csa11g014400, Csa05g016750, Csa15g006440, Csa09g085860, Csa02g074720, Csa05g009680, Csa08g023960, Csa08g057130, Csa10g013380,
Csa11g022780, Csa07g004870, CYCP4;2, Csa06g002070, Csa12g014160, Csa12g003430, Csa01g023160, Csa09g048030, Csa03g018820, Csa01g028170, Csa17g001200, Csa02g074260, Csa19g014520, Csa17g018910, Csa03g032440, Csa18g035970, Csa05g081800, Csa09g051400, Csa16g046720, Csa12g022480, Csa15g009960, Csa05g030600, Csa11g033270, Csa11g014450, Csa07g016280,
Csa10g031750, Csa14g015530, Csa07g002500, Csa17g001190, Csa12g029300, Csa00456s020, Csa01g024150, Csa07g055130, Csa19g006840, Csa04g056190, Csa06g022180, Csa11g032410, Csa16g039370, Csa12g029450, Csa08g007220, Csa02g074340, Csa18g014120, Csa04g007790, Csa03g012930, Csa18g042550, Csa00639s020, Csa14g010970, Csa08g063260, Csa01g030760, Csa11g059040,
Csa18g039670, Csa08g023120, Csa11g092930, Csa19g005340, Csa16g008940, Csa00511s180, Csa03g026720, Csa06g021280, Csa19g048880, Csa17g042050, Csa11g090230, Csa09g072440, Csa19g014110, Csa05g012220, Csa06g020620, Csa05g067420, Csa05g024410, Csa05g094450, Csa10g006590, Csa12g001860, Csa18g022870, Csa06g039470, Csa17g080890, Csa09g053080, Csa06g050310,
Csa01g027990, Csa15g018290, Csa04g039080, Csa01g002440, Csa12g082250, Csa11g055240, Csa04g047840, Csa03g018370, Csa05g006740, Csa11g083380, Csa18g029690, Csa08g056090, KRP2, Csa01g017400, Csa01g021740, Csa06g027710, Csa19g014120, Csa02g012810, Csa20g032480, Csa12g038800, Csa19g027870, Csa18g024070, Csa16g050920, Csa15g013970, Csa18g036640,
Csa04g056180, Csa12g023020, Csa15g013990, Csa14g030300, Csa19g004940, Csa10g002890, Csa05g053670, Csa20g001940, Csa12g025470, Csa14g004370, Csa10g023240, Csa05g020330, Csa07g043120, Csa09g078550, Csa09g062840, Csa14g017660, Csa11g098900, Csa18g037310, Csa07g004500, Csa01g027380, Csa11g099370, Csa06g021270, Csa04g033520, Csa11g016390, Csa14g049650,
Csa16g028480, Csa19g037980, Csa08g010610, Csa12g007990, Csa14g055750, Csa17g034780, Csa14g004380, Csa02g011500, Csa06g027700, Csa11g083630, Csa11g053990, Csa15g030580, Csa07g033090, Csa03g019340, Csa01g018210, Csa07g037360, Csa04g030570, Csa19g009970, Csa12g078100, Csa10g008080, Csa03g053540, Csa11g069800, Csa17g005290, Csa18g041850, Csa20g051520,
Csa15g015540, Csa12g082530, Csa11g003550, Csa16g056030, Csa11g005440, Csa04g049660, Csa15g023160, Csa04g050890, Csa02g007580, Csa02g067880, Csa09g004350, Csa16g001560, Csa13g001310, Csa12g043080, Csa11g084930, Csa06g045110, Csa06g044990, Csa03g026940, Csa12g047150, Csa11g014140, Csa06g038790, Csa11g092410, Csa09g087780, Csa19g024060, Csa15g048660,
Csa14g011320, Csa13g043370, Csa02g067890, Csa04g053330, Csa04g055470, Csa14g018170, Csa16g022980, Csa03g020170, Csa10g045450, Csa05g060620, Csa05g016520, Csa03g015340, Csa17g030140, Csa19g048890, Csa16g053310, Csa11g015800, Csa11g023790, Csa07g034140, Csa12g004600, Csa02g044960, Csa07g060850, Csa02g059990, Csa09g097060

Regulon: Csa01g016210 targets
